MapMan bin: Phytohormone action > cytokinin > conjugation and degradation > UDP-dependent glycosyl transferase
Species: Punica granatum
Database: MapMan bin assignment (PLAZA 5.0)
Identifier: 11.4.3.1
Parent bin: Phytohormone action > cytokinin > conjugation and degradation

Genes assigned to this bin (1):
- PGR004G1255
